FAD biosynthesis in Sphingomonas desiccabilis

Class: Cofactor biosynthesis. Proteins placed by automatic annotation (unreviewed entries).

Sub-pathway: FAD from FMN
Step 1 of 1: FAD synthase (EC 2.7.7.2); riboflavin kinase (EC 2.7.1.26). Genes: EO081_08990 (A0A4Q2IP44)
  FMN + ATP + H(+) = FAD + diphosphate [RHEA:17237]
  riboflavin + ATP = FMN + ADP + H(+) [RHEA:14357]
